Organism: Aquisalimonas asiatica. Proteins placed by automatic annotation (unreviewed entries).

Sub-pathway: D-ribose 5-phosphate from D-ribulose 5-phosphate (non-oxidative stage)
Step 1 of 1: ribose-5-phosphate isomerase (EC 5.3.1.6). Genes: rpiA (SAMN04488052_11341, A0A1H8VKK1)
  aldehydo-D-ribose 5-phosphate = D-ribulose 5-phosphate [RHEA:14657]

Sub-pathway: D-glyceraldehyde 3-phosphate and beta-D-fructose 6-phosphate from D-ribose 5-phosphate and D-xylulose 5-phosphate (non-oxidative stage)
Step 2 of 3: transaldolase (EC 2.2.1.2). Genes: tal (SAMN04488052_11181, A0A1H8VCY8)
  D-sedoheptulose 7-phosphate + D-glyceraldehyde 3-phosphate = D-erythrose 4-phosphate + beta-D-fructose 6-phosphate [RHEA:17053]

Sub-pathway: D-ribulose 5-phosphate from D-glucose 6-phosphate (oxidative stage)
Step 1 of 3: glucose-6-phosphate dehydrogenase (NADP(+)) (EC 1.1.1.49); glucose-6-phosphate dehydrogenase [NAD(P)(+)] (EC 1.1.1.363). Genes: zwf (SAMN04488052_10262, A0A1H8RKF0)
  D-glucose 6-phosphate + NADP(+) = 6-phospho-D-glucono-1,5-lactone + NADPH + H(+) [RHEA:15841]
Step 2 of 3: 6-phosphogluconolactonase (EC 3.1.1.31). Genes: pgl (SAMN04488052_10259, A0A1H8RKA6)
  6-phospho-D-glucono-1,5-lactone + H2O = 6-phospho-D-gluconate + H(+) [RHEA:12556]

Pathway: pentose phosphate pathway (carbohydrate degradation) in Aquisalimonas asiatica.
